Pyridoxal 5'-phosphate salvage in Strongyloides venezuelensis

Class: Cofactor metabolism. Proteins placed by automatic annotation (unreviewed entries).

Sub-pathway: pyridoxal 5'-phosphate from pyridoxal
Step 1 of 1: pyridoxal kinase (EC 2.7.1.35). Genes: A0A0K0F874
  pyridoxal + ATP = pyridoxal 5'-phosphate + ADP + H(+) [RHEA:10224]
  pyridoxamine + ATP = pyridoxamine 5'-phosphate + ADP + H(+) [RHEA:25104]
  pyridoxine + ATP = pyridoxine 5'-phosphate + ADP + H(+) [RHEA:25108]

Not placed at a step:
Other members. Genes: A0A0K0G0W9
